Phosphatidylglycerol biosynthesis in Pararhodobacter oceanensis

Class: Phospholipid metabolism. Proteins placed by automatic annotation (unreviewed entries).

Sub-pathway: phosphatidylglycerol from CDP-diacylglycerol
Step 2 of 2: phosphatidylglycerophosphatase (EC 3.1.3.27). Genes: DDE20_11290 (A0A2T8HTI8)
  a 1,2-diacyl-sn-glycero-3-phospho-(1'-sn-glycero-3'-phosphate) + H2O = a 1,2-diacyl-sn-glycero-3-phospho-(1'-sn-glycerol) + phosphate [RHEA:33751]
